Gut microbiome atlas model msp_1869: Reactions with no subsystem (part 1 of 2)
Organism: unclassified Holdemanella (metagenomic species pangenome msp_1869)
249 reactions.

reaction | equation | compartment | EC | gene rule | PMID
Triphosphate phosphohydrolase | Phosphate + PPi → H2O + Triphosphate | cytosol | 3.6.1.25, 3.6.1.1 | - | -
adenylate kinase (Inorganic triphosphate) | AMP + H+ + Triphosphate ⇌ ADP + PPi | cytosol | 2.7.4.3 | - | -
Adenosine 3',5'-bisphosphate 3'(2')-phosphohydrolase | H2O + Adenosine 3-5-bisphosphate → Phosphate + AMP + H+ | cytosol | 3.1.3.7 | - | -
S-Adenosyl-L-homocysteine aminohydrolase | NH3 + S-Inosyl-L-homocysteine → H2O + S-Adenosyl-homocysteine + H+ | cytosol | 3.5.4.28 | - | -
uroporphyrinogen methyltransferase | 2 S-Adenosyl-L-methionine + UroporphyrinogenIII ⇌ 2 S-Adenosyl-homocysteine + 4 H+ + Sirohydrochlorin | cytosol | 2.1.1.107 | - | -
sirohydrochlorin ferrochelatase | Fe2+ + Sirohydrochlorin ⇌ 2 H+ + Siroheme | cytosol | - | - | -
Biomass_Bacteria | 54.613 H2O + 59.98 ATP + 0.001787 NAD + 4.5e-05 NADH + 0.000335 NADPH + 0.000112 NADP + 0.000168 CoA + 0.01128 NH3 + 0.000223 FAD + 0.000223 Pyridoxal phosphate + 0.000223 S-Adenosyl-L-methionine + 0.000279 Acetyl-CoA + 0.2557 L-Glutamate + 0.000223 Heme + 0.003008 Mn2+ + 0.5953 Glycine + 0.003008 Zn2+ + 0.4991 L-Alanine + 0.2091 GTP + 0.3334 L-Lysine + 0.2342 L-Aspartate + 0.000223 GSH + 0.00376 Sulfate + 0.2874 L-Arginine + 0.1298 CTP + 0.2557 L-Glutamine + 0.2097 L-Serine + 0.000223 TPP + 0.003008 Cu2+ + 0.1493 L-Methionine + 0.1401 UTP + 0.004512 Ca2+ + 0.05523 L-Tryptophan + 0.18 L-Phenylalanine + 0.134 L-Tyrosine + 3.1e-05 Malonyl-CoA + 9.8e-05 Succinyl-CoA + 0.08899 L-Cysteine + 0.000223 Tetrahydrofolate + 0.004512 Cl- + 0.4378 L-Leucine + 0.02481 dATP + 0.03327 Putrescine + 0.0921 L-Histidine + 0.000223 5-10-Methylenetetrahydrofolate + 0.2148 L-Proline + 0.2342 L-Asparagine + 0.003008 Co2+ + 0.4119 L-Valine + 0.2465 L-Threonine + 0.000223 10-Formyltetrahydrofolate + 0.000223 Chorismate + 0.000223 Riboflavin + 0.02561 dGTP + 0.007519 Mg + 0.006744 Spermidine + 0.2823 L-Isoleucine + 0.000223 5-Methyltetrahydrofolate + 0.02561 dCTP + 0.02481 TTP + 0.000223 Siroheme + 5.5e-05 Bactoprenyl diphosphate + 0.006767 Fe2+ + 0.006767 fe3 + 0.001345 two linked disacharide tripeptide murein units (uncrosslinked, middle of chain) + 0.000605 two disacharide linked murein units, tripeptide crosslinked tetrapeptide (A2pm->D-ala) (middle of chain) + 0.005381 two linked disacharide tetrapeptide murein units (uncrosslinked, middle of chain) + 0.005448 two disacharide linked murein units, tetrapeptide corsslinked tetrapeptide (A2pm->D-ala) (middle of chain) + 0.000673 three disacharide linked murein units (tetrapeptide crosslinked tetrapeptide (A2pm->D-ala) & tetrapeptide corsslinked tetrapeptide (A2pm->D-ala)) (middle of chain) → 59.81 ADP + 58.8062 Phosphate + 0.7498 PPi + 59.81 H+ + Biomass | cytosol | - | - | -
D-Glucose-6-phosphate ketol-isomerase | D-glucose-6-phosphate ⇌ D-fructose-6-phosphate | cytosol | 5.3.1.9 | - | -
CTP:D-fructose-6-phosphate 1-phosphotransferase | CTP + D-fructose-6-phosphate → CDP + D-fructose-1,6-bisphosphate | cytosol | 2.7.1.11 | - | -
UTP:D-fructose-6-phosphate 1-phosphotransferase | UTP + D-fructose-6-phosphate → UDP + D-fructose-1,6-bisphosphate | cytosol | 2.7.1.11 | - | -
ITP:D-fructose-6-phosphate 1-phosphotransferase | ITP + D-fructose-6-phosphate → IDP + D-fructose-1,6-bisphosphate | cytosol | 2.7.1.11 | - | -
adentylate kinase (ITP) | AMP + ITP ⇌ ADP + IDP | cytosol | 2.7.4.3 | - | -
D-Mannose-6-phosphate ketol-isomerase | D-mannose-6-phosphate ⇌ D-fructose-6-phosphate | cytosol | 5.3.1.8 | - | -
trans-1,2-dihydrobenzene-1,2-diol:NADP+ oxidoreductase | NADP + trans-1,2-Dihydrobenzene-1,2-diol → NADPH + H+ + Catechol | cytosol | 1.3.1.20 | - | -
Glycerophosphodiester glycerophosphohydrolase | H2O + Glycerophosphodiester → Alcohol + Glycerol-3-phosphate | cytosol | 3.1.4.46 | - | -
thiol-containing-reductant:hydroperoxide oxidoreductase | H2O + Alcohol + R-S-S-R → 2 RSH + ROOH | cytosol | 1.11.1.15 | - | -
thiol-containing-reductant:hydroperoxide oxidoreductase | 2 RSH + ROOH ⇌ H2O + ROH + R-S-S-R | cytosol | 1.11.1.15 | - | -
G3POA_BS | Glycerol-3-phosphate + 0.1 Palmitoyl-CoA + 0.03 strcoa + 0.03 Myristoyl-CoA + 0.07 fa11coa + 0.17 fa12coa + 0.01 fa1coa + 0.2 fa3coa + 0.34 fa4coa + 0.05 fa6coa ⇌ CoA + 0.01 1ag3p_BS | cytosol | 2.3.1.15 | - | -
glycerol-3-phosphate O-acyltransferase | Glycerol-3-phosphate + 0.1 Palmitoyl-CoA + 0.03 strcoa + 0.03 Myristoyl-CoA + 0.07 Iso-C17:0 CoA + 0.17 Anteiso-C17:0 CoA + 0.01 Iso-C14:0 CoA + 0.2 Iso-C15:0 CoA + 0.34 Anteiso-C15:0 CoA + 0.05 Iso-C16:0 CoA ⇌ CoA + 0.01 1ag3p_BS | cytosol | 2.3.1.15 | - | -
glycerol-3-phosphate acyltransferase (C12:0) | Glycerol-3-phosphate + Dodecanoyl-ACP → ACP + 1-dodecanoyl-sn-glycerol 3-phosphate | cytosol | 2.3.1.15 | - | -
1-tetradec-7-enoyl-sn-glycerol 3-phosphate O-acyltransferase (n-C14:1) | Tetradecenoyl-ACP + 1-tetradec-7-enoyl-sn-glycerol 3-phosphate ⇌ ACP + 1,2-ditetradec-7-enoyl-sn-glycerol 3-phosphate | cytosol | 2.3.1.51 | - | -
1-octadec-7-enoyl-sn-glycerol 3-phosphate O-acyltransferase (n-C18:1) | Octadecenoyl-ACP + 1-octadec-11-enoyl-sn-glycerol 3-phosphate ⇌ ACP + 1,2-dioctadec-11-enoyl-sn-glycerol 3-phosphate | cytosol | 2.3.1.51 | - | -
glycerol-3-phosphate acyltransferase (C14:1) | Glycerol-3-phosphate + Tetradecenoyl-ACP ⇌ ACP + 1-tetradec-7-enoyl-sn-glycerol 3-phosphate | cytosol | 2.3.1.15 | - | -
glycerol-3-phosphate acyltransferase (C18:1) | Glycerol-3-phosphate + Octadecenoyl-ACP ⇌ ACP + 1-octadec-11-enoyl-sn-glycerol 3-phosphate | cytosol | 2.3.1.15 | - | -
1-tetradecanoyl-sn-glycerol 3-phosphate O-acyltransferase (n-C12:0) | Dodecanoyl-ACP + 1-dodecanoyl-sn-glycerol 3-phosphate → ACP + 1,2-didodecanoyl-sn-glycerol 3-phosphate | cytosol | 2.3.1.51 | - | -
glycerol-3-phosphate acyltransferase (C14:0) | Glycerol-3-phosphate + Myristoyl-ACP → ACP + 1-tetradecanoyl-sn-glycerol 3-phosphate | cytosol | 2.3.1.15 | - | -
1-tetradecanoyl-sn-glycerol 3-phosphate O-acyltransferase (n-C14:0) | Myristoyl-ACP + 1-tetradecanoyl-sn-glycerol 3-phosphate → ACP + 1,2-ditetradecanoyl-sn-glycerol 3-phosphate | cytosol | 2.3.1.51 | - | -
myristoyl-1-acylglycerol-3-phosphate O-acyltransferase | Myristoyl-CoA + 1-tetradecanoyl-sn-glycerol 3-phosphate → CoA + 1,2-ditetradecanoyl-sn-glycerol 3-phosphate | cytosol | 2.3.1.51 | - | -
glycerol-3-phosphate acyltransferase (C16:0) | Glycerol-3-phosphate + Palmitoyl-ACP → ACP + 1-hexadecanoyl-sn-glycerol 3-phosphate | cytosol | 2.3.1.15 | - | -
1-hexadecanoyl-sn-glycerol 3-phosphate O-acyltransferase (n-C16:0) | Palmitoyl-ACP + 1-hexadecanoyl-sn-glycerol 3-phosphate → ACP + 1,2-dihexadecanoyl-sn-glycerol 3-phosphate | cytosol | 2.3.1.51 | - | -
palmitoyl-1-acylglycerol-3-phosphate O-acyltransferase | Palmitoyl-CoA + 1-hexadecanoyl-sn-glycerol 3-phosphate → CoA + 1,2-dihexadecanoyl-sn-glycerol 3-phosphate | cytosol | 2.3.1.51 | - | -
glycerol-3-phosphate acyltransferase (C16:1) | Glycerol-3-phosphate + Hexadecenoyl-ACP → ACP + 1-hexadec-9-enoyl-sn-glycerol 3-phosphate | cytosol | 2.3.1.15 | - | -
1-hexadec-7-enoyl-sn-glycerol 3-phosphate O-acyltransferase (n-C16:1) | Hexadecenoyl-ACP + 1-hexadec-9-enoyl-sn-glycerol 3-phosphate → ACP + 1,2-dihexadec-9-enoyl-sn-glycerol 3-phosphate | cytosol | 2.3.1.51 | - | -
glycerol-3-phosphate acyltransferase (C18:0) | Glycerol-3-phosphate + Octadecanoyl-ACP → ACP + 1-octadecanoyl-sn-glycerol 3-phosphate | cytosol | 2.3.1.15 | - | -
1-octadecanoyl-sn-glycerol 3-phosphate O-acyltransferase (n-C18:0) | Octadecanoyl-ACP + 1-octadecanoyl-sn-glycerol 3-phosphate → ACP + 1,2-dioctadecanoyl-sn-glycerol 3-phosphate | cytosol | 2.3.1.51 | - | -
stearoyl-1-acylglycerol-3-phosphate O-acyltransferase | strcoa + 1-octadecanoyl-sn-glycerol 3-phosphate → CoA + 1,2-dioctadecanoyl-sn-glycerol 3-phosphate | cytosol | 2.3.1.51 | - | -
palmitoyl-glycerol-3-phosphate O-acyltransferase | Glycerol-3-phosphate + Palmitoyl-CoA → CoA + 1-hexadecanoyl-sn-glycerol 3-phosphate | cytosol | 2.3.1.15 | - | -
myristoyl-glycerol-3-phosphate O-acyltransferase | Glycerol-3-phosphate + Myristoyl-CoA → CoA + 1-tetradecanoyl-sn-glycerol 3-phosphate | cytosol | 2.3.1.15 | - | -
isoheptadecanoyl-glycerol-3-phosphate O-acyltransferase | Glycerol-3-phosphate + fa11coa → CoA + 1-isoheptadecanoyl-sn-glycerol 3-phosphate | cytosol | 2.3.1.15 | - | -
isoheptadecanoyl-1-acylglycerol-3-phosphate O-acyltransferase | fa11coa + 1-isoheptadecanoyl-sn-glycerol 3-phosphate → CoA + 1,2-diisoheptadecanoyl-sn-glycerol 3-phosphate | cytosol | 2.3.1.51 | - | -
anteisoheptadecanoyl-glycerol-3-phosphate O-acyltransferase | Glycerol-3-phosphate + fa12coa → CoA + 1-anteisoheptadecanoyl-sn-glycerol 3-phosphate | cytosol | 2.3.1.15 | - | -
anteisoheptadecanoyl-1-acylglycerol-3-phosphate O-acyltransferase | fa12coa + 1-anteisoheptadecanoyl-sn-glycerol 3-phosphate → CoA + 1,2-dianteisoheptadecanoyl-sn-glycerol 3-phosphate | cytosol | 2.3.1.51 | - | -
isotetradecanoyl-glycerol-3-phosphate O-acyltransferase | Glycerol-3-phosphate + fa1coa → CoA + 1-isotetradecanoyl-sn-glycerol 3-phosphate | cytosol | 2.3.1.15 | - | -
isotetradecanoyl-1-acylglycerol-3-phosphate O-acyltransferase | fa1coa + 1-isotetradecanoyl-sn-glycerol 3-phosphate → CoA + 1,2-diisotetradecanoyl-sn-glycerol 3-phosphate | cytosol | 2.3.1.51 | - | -
isopentadecanoyl-glycerol-3-phosphate O-acyltransferase | Glycerol-3-phosphate + fa3coa → CoA + 1-isopentadecanoyl-sn-glycerol 3-phosphate | cytosol | 2.3.1.15 | - | -
isopentadecanoyl-1-acylglycerol-3-phosphate O-acyltransferase | fa3coa + 1-isopentadecanoyl-sn-glycerol 3-phosphate → CoA + 1,2-diisopentadecanoyl-sn-glycerol 3-phosphate | cytosol | 2.3.1.51 | - | -
anteisopentadecanoyl-glycerol-3-phosphate O-acyltransferase | Glycerol-3-phosphate + fa4coa → CoA + 1-anteisopentadecanoyl-sn-glycerol 3-phosphate | cytosol | 2.3.1.15 | - | -
anteisopentadecanoyl-1-acylglycerol-3-phosphate O-acyltransferase | fa4coa + 1-anteisopentadecanoyl-sn-glycerol 3-phosphate → CoA + 1,2-dianteisopentadecanoyl-sn-glycerol 3-phosphate | cytosol | 2.3.1.51 | - | -
isohexadecanoyl-glycerol-3-phosphate O-acyltransferase | Glycerol-3-phosphate + fa6coa → CoA + 1-isohexadecanoyl-sn-glycerol 3-phosphate | cytosol | 2.3.1.15 | - | -
isohexadecanoyl-1-acylglycerol-3-phosphate O-acyltransferase | fa6coa + 1-isohexadecanoyl-sn-glycerol 3-phosphate → CoA + 1,2-diisohexadecanoyl-sn-glycerol 3-phosphate | cytosol | 2.3.1.51 | - | -
Dethiobiotin:sulfur sulfurtransferase | 2 S + Dethiobiotin → BIOT + H2S | cytosol | 2.8.1.6 | - | -
Biotin:apo-[acetyl-CoA:carbondioxide ligase (ADP-forming)] ligase | ATP + H+ + BIOT + Apo-[acetyl-CoA carboxylase] → PPi + AMP + Holo-[acetyl-CoA carboxylase] | cytosol | 6.3.4.15 | - | -
sn-Glycero-3-phospho-1-inositol glycerophosphohydrolase | H2O + sn-glycero-3-Phospho-1-inositol → Glycerol-3-phosphate + L-Inositol | cytosol | 3.1.4.44, 3.1.4.46 | - | -
Cystathionine L-homocysteine-lyase (deaminating) | H2O + Cystathionine ⇌ NH3 + Pyruvate + Homocysteine | cytosol | 4.4.1.8 | - | -
L-2,4-Diaminobutanoate:pyruvate aminotransferase | Pyruvate + L-2,4-Diaminobutyrate ⇌ L-Alanine + L-Aspartate4-semialdehyde | cytosol | 2.6.1.46 | - | -
N-Acetylmuramoyl-Ala amidohydrolase | H2O + N-Acetylmuramoyl-Ala ⇌ L-Alanine + N-Acetyl-D-muramoate | cytosol | 3.5.1.28 | - | -
g-glutamyltransferase | L-Alanine + GSH ⇌ Cys-Gly + 5-L-Glutamyl-L-alanine | cytosol | 2.3.2.2 | - | -
N-Acetylmuramoyl-Ala amidohydrolase | H2O + N-Acetylmuramoyl-Ala ⇌ L-Alanine + N-Acetylmuramate | cytosol | 3.5.1.28 | - | -
Hypothetical enzyme | H2O + Pyruvate + Glyceraldehyde3-phosphate → Phosphate + CO2 + 1-Deoxy-D-xylulose | cytosol | - | - | -
thiazole synthesis from xylulose | L-Tyrosine + L-Cysteine + 1-Deoxy-D-xylulose → H2O + CO2 + NH3 + Pyruvate + 2 H+ + 4-Methyl-5--2-hydroxyethyl-thiazole + 4-Hydroxy-benzylalcohol | cytosol | - | - | -
rxn90005 | Pyruvate + TTP ⇌ Phosphoenolpyruvate + dTDP | cytosol | 2.7.1.40 | - | -
UTP:pyruvate O2-phosphotransferase | UDP + Phosphoenolpyruvate → Pyruvate + UTP | cytosol | 2.7.1.40 | - | -
UTP:Sedoheptulose 7-phosphate 1-phosphotransferase | UTP + Sedoheptulose7-phosphate → UDP + Sedoheptulose 1,7-bisphosphate | cytosol | 2.7.1.11 | - | -
UDP-N-acetylglucosamine diphosphorylase | UTP + N-Acetyl-D-glucosamine1-phosphate ⇌ PPi + UDP-N-acetyl-D-galactosamine | cytosol | 2.7.7.23 | - | -
mevalonate kinase (utp) | UTP + Mevalonic acid → UDP + 5-phosphomevalonate | cytosol | 2.7.1.36 | - | -
4-hydroxy-benzyl-alcohol dehydrogenase | NAD + 4-Hydroxy-benzylalcohol ⇌ NADH + H+ + p-Hydroxybenzaldehyde | cytosol | - | - | -
Enoyl-CoA hydratase/aldolase | H2O + 4-Coumaroyl-CoA ⇌ Acetyl-CoA + p-Hydroxybenzaldehyde | cytosol | - | - | -
Acetyl-CoA:2-deoxystreptamine-antibiotic N3'-acetyltransferase | Acetyl-CoA + 2-Deoxystreptamine antibiotic → CoA + N3'-Acetyl-2-deoxystreptamine antibiotic | cytosol | 2.3.1.81 | - | -
Acetyl-CoA:carbon-dioxide ligase (ADP-forming) | Acetyl-CoA + Carboxybiotin-carboxyl-carrier protein → Malonyl-CoA + Holo-[carboxylase] | cytosol | 6.4.1.2 | - | -
4-hydroxybenzoyl-CoA formation | H2O + NAD + CoA + 4-Coumaroyl-CoA ⇌ NADH + Acetyl-CoA + H+ + 4-hydroxybenoyl-CoA | cytosol | - | - | -
acetyl-CoA:phosphinothricin N-acetyltransferase | Acetyl-CoA + Phosphinothricin ⇌ CoA + N-Acetylphinothricin | cytosol | 2.3.1.183 | - | -
4-hydroxybenzoate formation | H2O + 4-hydroxybenoyl-CoA ⇌ CoA + H+ + 4-Hydroxybenzoate | cytosol | - | - | -
S-(5-deoxy-D-ribos-5-yl)-L-homocysteine homocysteine-lyase | H2O + S-Ribosylhomocysteine → D-Ribose + Homocysteine | cytosol | 4.4.1.21 | - | -
citrate hydro-lyase | Citrate ⇌ Isocitrate | cytosol | 4.2.1.3 | - | -
ATP:cellobiose 6-phosphotransferase | ATP + CELB → ADP + cellobiose 6-phoshate | cytosol | 2.7.1.85 | - | -
Lactose 6-phosphate galactohydrolase | H2O + Lactose-6-phosphate → Phosphate + H+ + LACT | cytosol | 3.2.1.23 | - | -
Lactose galactohydrolase | H2O + LACT → D-Glucose + Galactose | cytosol | 3.2.1.108, 3.2.1.23 | - | -
Amylomaltase (maltohexaose) | Maltose + Maltohexaose ⇌ D-Glucose + Maltoheptaose | cytosol | 2.4.1.25 | - | -
Glucokinase | ATP + D-Glucose → ADP + beta-D-Glucose 6-phosphate | cytosol | 2.7.1.2 | - | -
beta-glucosidase (methyl-alpha-D-glucoside) | H2O + alpha-Methyl-D-glucoside ⇌ D-Glucose + Methanol | cytosol | 3.2.1.21 | - | -
beta-glucosidase | H2O + beta-Methylglucoside ⇌ D-Glucose + Methanol | cytosol | 3.2.1.21 | - | -
Protein-L-glutamate-O4-methyl-ester acylhydrolase | H2O + Protein glutamate methyl ester ⇌ H+ + Methanol + Protein glutamate | cytosol | 3.1.1.61 | - | -
S-Adenosyl-L-methionine:protein-L-glutamate O-methyltransferase | S-Adenosyl-L-methionine + Protein glutamate → S-Adenosyl-homocysteine + Protein glutamate methyl ester | cytosol | 2.1.1.80 | - | -
aldose-1-epimerase | beta D-Galactose ⇌ Galactose | cytosol | 5.1.3.3 | - | -
butanoate:NAD+ delta2-oxidoreductase | NADH + H+ + 2-Butenoate → NAD + Butyrate | cytosol | 1.3.1.31 | - | -
CTP:Sedoheptulose 7-phosphate 1-phosphotransferase | CTP + Sedoheptulose7-phosphate → CDP + Sedoheptulose 1,7-bisphosphate | cytosol | 2.7.1.11 | - | -
ITP:Sedoheptulose 7-phosphate 1-phosphotransferase | ITP + Sedoheptulose7-phosphate → IDP + Sedoheptulose 1,7-bisphosphate | cytosol | 2.7.1.11 | - | -
Pyrimidine-5'-nucleotide phosphoribo(deoxyribo)hydrolase | H2O + Pyrimidine 5'-nucleotide → 3 H+ + ribose-5-phosphate + Pyrimidine | cytosol | 3.2.2.10 | - | -
D-Sedoheptulose-7-phosphate:thiamin diphosphate | TPP + Sedoheptulose7-phosphate ⇌ ribose-5-phosphate + 2-(1,2-Dihydroxyethyl)-TPP | cytosol | 2.2.1.1 | - | -
D-xylulose-5-phosphate:thiamin diphosphate | TPP + D-Xylulose5-phosphate ⇌ Glyceraldehyde3-phosphate + 2-(1,2-Dihydroxyethyl)-TPP | cytosol | 2.2.1.1, 2.2.1.3 | - | -
Purine nucleoside:orthophosphate ribosyltransferase | Phosphate + H+ + Nebularine ⇌ Purine + Ribose 1-phosphate | cytosol | 2.4.2.1 | - | -
Shikimate:NADP+ 5-oxidoreductase | NADPH + H+ + 5-Dehydroshikimate → NADP + Shikimate | cytosol | 1.1.1.25 | - | -
CTP:N-acylneuraminate cytidylyltransferase | CTP + N-Acylneuraminate → PPi + CMP-N-acylneuraminate | cytosol | 2.7.7.43 | - | -
(R)-10-Hydroxystearate 10-hydro-lyase | H2O + Oleate → (R)-10-Hydroxystearate | cytosol | 4.2.1.53 | - | -
2-Propyn-1-al:NAD+ oxidoreductase | H2O + NAD + 2-Propyn-1-al → NADH + 2 H+ + Propynoate | cytosol | 1.2.1.3 | - | -
dTDPglucose 4-epimerase | dTDPglucose ⇌ dTDP-galactose | cytosol | 5.1.3.2 | - | -
1-Palmitoylglycerol-3-phosphate:NADP+ oxidoreductase | NADPH + H+ + Palmitoylglycerone phosphate → NADP + 1-Palmitoylglycerol 3-phosphate | cytosol | 1.1.1.101 | - | -
Galactosylglycerol galactohydrolase | H2O + Galactosylglycerol → Glycerol + Galactose | cytosol | 3.2.1.23 | - | -
Digalactosylceramide galactohydrolase | H2O + Digalactosylceramide → Galactose + Cerebroside | cytosol | 3.2.1.22 | - | -
Trihexosylceramide N-acetylhexosaminohydrolase | H2O + Globoside → N-Acetyl-D-chondrosamine + Trihexosylceramide | cytosol | 3.2.1.52 | - | -
Glycodeoxycholate amidohydrolase | H2O + Glycodeoxycholate ⇌ Glycine + Deoxycholate | cytosol | 3.5.1.24 | - | -
Taurodeoxycholate amidohydrolase | H2O + Taurodeoxycholate ⇌ Taurine + Deoxycholate | cytosol | 3.5.1.24 | - | -
dTDP-6-deoxy-L-mannose:NADP+ 4-oxidoreductase | NADPH + H+ + GDP-4-oxo-L-rhamnose → NADP + GDP-L-rhamnose | cytosol | 1.1.1.133 | - | -
rxn03282 | NAD + 5beta-Cholestane-3alpha,7alpha,26-triol ⇌ NADH + H+ + 3alpha,7alpha-Dihydroxy-5beta-cholestan-26-al | cytosol | 1.1.1.1 | - | -
3alpha,7alpha-Dihydroxy-5beta-cholestan-26-al:NAD+ oxidoreductase | H2O + NAD + 3alpha,7alpha-Dihydroxy-5beta-cholestan-26-al → NADH + 2 H+ + 3alpha,7alpha-Dihydroxy-5beta-cholestanate | cytosol | 1.2.1.3 | - | -
Undecaprenyl-diphospho-N-acetylmuramoyl-(N-acetylglucosamine)- | ATP + NH3 + Undecaprenyl-diphospho-N-acetylmuramoyl--N-acetylglucosamine-L-ala-D-glu-meso-2-6-diaminopimeloyl-D-ala-D-ala → ADP + Phosphate + H+ + Undecaprenyl-diphospho-N-acetylmuramoyl-(N-acetylglucosamine)-L-alanyl-D-glutaminyl-meso-2,6-diaminopimeloyl-D-alanyl-D-alanine | cytosol | 6.3.1.2 | - | -
L-Alanyl-tRNA:UDP-N-acetylmuramoyl-L-alanyl-D-glutamyl-L-lysyl-D- | Undecaprenyl-diphospho-N-acetylmuramoyl-(N-acetylglucosamine)-L-alanyl-D-glutaminyl-meso-2,6-diaminopimeloyl-D-alanyl-D-alanine + 5 Glycyl-tRNA(Gly) → 5 H+ + Undecaprenyl-diphospho-N-acetylmuramoyl-(N-acetylglucosamine)-L- alanyl-D-glutaminyl-meso-2,6-diaminopimeloyl-(glycyl)5-D-alanyl-D- alanine + 5 tRNA(Gly) | cytosol | 2.3.2.10 | - | -
L-Alanyl-tRNA:UDP-N-acetylmuramoyl-L-alanyl-D-glutamyl-L-lysyl-D- | 4 H+ + Undecaprenyl-diphospho-N-acetylmuramoyl-(N-acetylglucosamine)-L- alanyl-D-isoglutaminyl-L-lysyl-(glycyl)5-D-alanyl-D-alanine + 5 tRNA(Gly) → Undecaprenyl-diphospho-N-acetylmuramoyl-(N-acetylglucosamine)-L-alanyl-D-isoglutaminyl-L-lysyl-D-alanyl-D-alanine + 5 Glycyl-tRNA(Gly) | cytosol | 2.3.2.10 | - | -
L-Alanyl-tRNA:UDP-N-acetylmuramoyl-L-alanyl-D-glutamyl-L-lysyl-D- | Undecaprenyl-diphospho-N-acetylmuramoyl-(N-acetylglucosamine)-L-alanyl-D-glutaminyl-L-lysyl-D-alanyl-D-alanine + 5 Glycyl-tRNA(Gly) → 5 H+ + Undecaprenyl-diphospho-N-acetylmuramoyl-(N-acetylglucosamine)-L- alanyl-D-glutaminyl-L-lysyl-(glycyl)5-D-alanyl-D-alanine + 5 tRNA(Gly) | cytosol | 2.3.2.10 | - | -
Gal-beta1->3GalNAc-beta1->4Gal-beta1->4Glc-beta1->1'Cer | H2O + GA1 → Galactose + GA2 | cytosol | 3.2.1.23 | - | -
beta-D-Galactosyl-1,4-beta-D-glucosylceramide | H2O + GA2 → N-Acetyl-D-chondrosamine + LacCer | cytosol | 3.2.1.52 | - | -
rxn03548 | trans-3-Chloro-2-propene-1-ol → 2 H+ + 3-Chloroallyl aldehyde | cytosol | 1.1.1.1 | - | -
ADPglucose:sn-glycerol-3-phosphate 2-beta-D-glucosyltransferase | H2O + 3-Chloroallyl aldehyde → 3 H+ + cis-3-Chloroacrylic acid | cytosol | 1.2.1.3 | - | -
rxn03549 | cis-3-Chloro-2-propene-1-ol → 2 H+ + 3-Chloroallyl aldehyde | cytosol | 1.1.1.1 | - | -
beta-D-Galactopyranosyl-(13)-N-acetyl-D-hexosamine:phosphate | Phosphate + H+ + Lacto-N-biose ⇌ N-Acetyl-D-glucosamine + D-Galactose 1-phosphate | cytosol | 2.4.1.211 | - | -
di-trans,poly-cis-decaprenyl-diphosphate:isopentenyl-diphosphate | Isopentenyldiphosphate + all trans Decaprenyl diphosphate → PPi + Bactoprenyl diphosphate | cytosol | 2.5.1.31 | - | -
murein polymerizing transglycosylase 2 (three linked units) | Undecaprenyl-diphospho-N-acetylmuramoyl--N-acetylglucosamine-L-ala-D-glu-meso-2-6-diaminopimeloyl-D-ala-D-ala + two linked disacharide pentapeptide murein units (uncrosslinked, middle of chain) ⇌ Bactoprenyl diphosphate + three linked disacharide pentapeptide murein units (uncrosslinked, middle of chain) | cytosol | - | - | -
murein crosslinking transpeptidase 1A:(A2pm->D-ala) (periplasm) | three linked disacharide pentapeptide murein units (uncrosslinked, middle of chain) ⇌ 2 D-Alanine + three disacharide linked murein units (pentapeptide crosslinked tetrapeptide (A2pm->D-ala) tetrapeptide corsslinked tetrapeptide (A2pm->D-ala)) (middle of chain) | cytosol | - | - | -
murein D,D-carboxypeptidase (murein5px4p) (periplasm) | H2O + two disacharide linked murein units, pentapeptide crosslinked tetrapeptide (A2pm->D-ala) (middle of chain) ⇌ D-Alanine + two disacharide linked murein units, tetrapeptide corsslinked tetrapeptide (A2pm->D-ala) (middle of chain) | cytosol | 3.4.16.4 | - | -
murein D,D-carboxypeptidase (murein5px4px4p) (periplasm) | H2O + three disacharide linked murein units (pentapeptide crosslinked tetrapeptide (A2pm->D-ala) tetrapeptide corsslinked tetrapeptide (A2pm->D-ala)) (middle of chain) ⇌ D-Alanine + three disacharide linked murein units (tetrapeptide crosslinked tetrapeptide (A2pm->D-ala) & tetrapeptide corsslinked tetrapeptide (A2pm->D-ala)) (middle of chain) | cytosol | 3.4.16.4 | - | -
murein D,D-carboxypeptidase (murein5p5p) (periplasm) | H2O + two linked disacharide pentapeptide murein units (uncrosslinked, middle of chain) ⇌ D-Alanine + two linked disacharide pentapeptide and tetrapeptide murein units (uncrosslinked, middle of chain) | cytosol | 3.4.16.4 | - | -
murein D,D-carboxypeptidase (murein5p4p) (periplasm) | H2O + two linked disacharide pentapeptide and tetrapeptide murein units (uncrosslinked, middle of chain) ⇌ D-Alanine + two linked disacharide tetrapeptide murein units (uncrosslinked, middle of chain) | cytosol | 3.4.16.4 | - | -
murein D,D-carboxypeptidase (murein5p3p) (periplasm) | H2O + two linked disacharide pentapeptide and tripeptide murein units (uncrosslinked, middle of chain) ⇌ D-Alanine + two linked disacharide tetrapeptide and tripeptide murein units (uncrosslinked, middle of chain) | cytosol | 3.4.16.4 | - | -